Oxidoreductases: acting on a sulfur group of donors (EC 1.8) in the metabolic network seed_Seed243230_1 of Deinococcus radiodurans (strain ATCC 13939 / DSM 20539 / JCM 16871 / CCUG 27074 / LMG 4051 / NBRC 15346 / NCIMB 9279 / VKM B-1422 / R1)

- Dihydrolipoamide:NAD+ oxidoreductase (rxn01241): (R)-lipoamide + NADH + H(+) <=> (R)-dihydrolipoamide + NAD(+) [cytoplasm]. Genes: peg.2705 or peg.2550. EC 1.8.1.4
- sulphite reductase (rxn05902): hydrogen sulfide + 3 an oxidized ferredoxin [iron-sulfur] cluster + 3 H2O <=> 3 a reduced ferredoxin [iron-sulfur] cluster + sulfite [cytoplasm]. Genes: peg.2827. EC 1.8.7.1
- dihydrolipoylprotein:NAD+ oxidoreductase (rxn06493): NADH + Lipoylprotein <=> NAD(+) + Dihydrolipolprotein [cytoplasm]. Genes: peg.1991 and peg.1993. EC 1.8.1.4
- adenosine 3',5'-bisphosphate,sulfite:oxidized-thioredoxin oxidoreductase (3'-phosphoadenosine-5'-phosphosulfate -forming) (rxn05239): 3'-phosphoadenylyl sulfate + Thioredoxin => adenosine 3',5'-bisphosphate + sulfite + trdox [cytoplasm]. Genes: peg.2829. EC 1.8.4.8
- NADPH:oxidized-thioredoxin oxidoreductase (rxn05289): NADP(+) + Thioredoxin <=> NADPH + trdox [cytoplasm]. Genes: peg.2164 or peg.2801 or peg.594. EC 1.8.1.9
- AMP,sulfite:thioredoxin-disulfide oxidoreductase(adenosine-5'-phosphosulfate-forming) (rxn05256): adenosine 5'-phosphosulfate + Thioredoxin => AMP + sulfite + trdox [cytoplasm]. Genes: peg.2829. EC 1.8.4.10
- L-methionine:oxidized-thioredoxin S-oxidoreductase (rxn06077): L-methionine S-oxide + Thioredoxin <=> trdox + L-methionine + H2O [cytoplasm]. Genes: peg.2031. EC 1.8.4.13, 1.8.4.14
